Mycoplasmopsis maculosa NCTC10168

Carbohydrate-active enzymes of this genome, by CAZy family (locus or protein name [GenBank protein]).
Taxonomy ID: 114885
Lineage: cellular organisms; Bacteria; Bacillati; Mycoplasmatota; Mycoplasmoidales; Metamycoplasmataceae; Mycoplasmopsis
GlycosylTransferases (GT) in 1 proteins

GT2 (1): NCTC10168_00105 [VEU75191.1]